A KEGG organism pathway
Organism: Shewanella loihica (Prokaryotes > Bacteria > other Gammaproteobacteria > Shewanella)
Derived from the reference map by orthology, which does not show that the pathway is active here.

Reactions:
3-Hydroxy-L-kynurenine => 3-Hydroxyanthranilate. 3-Hydroxy-L-kynurenine + H2O <=> 3-Hydroxyanthranilate + L-Alanine (R02668, EC 3.7.1.3). Catalysed by kynureninase: Shew_3556.
3-Hydroxyanthranilate => Cinnavalininate. 2 3-Hydroxyanthranilate + 4 Oxygen <=> Cinnavalininate + 2 Superoxide + 2 Hydrogen peroxide + 2 H+ (R02670, EC 1.11.1.21, 1.11.1.6). Catalysed by catalase: Shew_3190; catalase-peroxidase: Shew_0709.
L-Formylkynurenine => Formylanthranilate. L-Formylkynurenine + H2O <=> Formylanthranilate + L-Alanine (R03936, EC 3.7.1.3). Catalysed by kynureninase: Shew_3556.
L-Kynurenine => Anthranilate. L-Kynurenine + H2O <=> Anthranilate + L-Alanine (R00987, EC 3.7.1.3). Catalysed by kynureninase: Shew_3556.
2-Oxoadipate => Glutaryl-CoA. 2-Oxoadipate + CoA + NAD+ <=> Glutaryl-CoA + CO2 + NADH + H+ (R01933, EC 1.2.1.-). Catalysed by dihydrolipoyl dehydrogenase: Shew_3429; 2-oxoglutarate dehydrogenase E2 component (dihydrolipoamide succinyltransferase): Shew_1656.
Glutaryl-CoA => Crotonoyl-CoA. Glutaryl-CoA + Electron-transferring flavoprotein <=> Crotonoyl-CoA + Reduced electron-transferring flavoprotein + CO2 (R02488, EC 1.3.8.6). Catalysed by glutaryl-CoA dehydrogenase: Shew_0900.
Crotonoyl-CoA => (S)-3-Hydroxybutanoyl-CoA. (S)-3-Hydroxybutanoyl-CoA <=> Crotonoyl-CoA + H2O (R03026, EC 4.2.1.17). Catalysed by 3-hydroxyacyl-CoA dehydrogenase / enoyl-CoA hydratase / 3-hydroxybutyryl-CoA epimerase: Shew_2425; 3-hydroxyacyl-CoA dehydrogenase / enoyl-CoA hydratase / 3-hydroxybutyryl-CoA epimerase / enoyl-CoA isomerase: Shew_0019.
(S)-3-Hydroxybutanoyl-CoA => Acetoacetyl-CoA. (S)-3-Hydroxybutanoyl-CoA + NAD+ <=> Acetoacetyl-CoA + NADH + H+ (R01975, EC 1.1.1.35). Catalysed by 3-hydroxyacyl-CoA dehydrogenase / enoyl-CoA hydratase / 3-hydroxybutyryl-CoA epimerase: Shew_2425; 3-hydroxyacyl-CoA dehydrogenase / enoyl-CoA hydratase / 3-hydroxybutyryl-CoA epimerase / enoyl-CoA isomerase: Shew_0019.
Acetoacetyl-CoA => Acetyl-CoA. 2 Acetyl-CoA <=> CoA + Acetoacetyl-CoA (R00238, EC 2.3.1.9). Catalysed by acetyl-CoA C-acetyltransferase: Shew_1667, Shew_2858.

The pathway described above: Tryptophan metabolism - Shewanella loihica
KEGG pathway slo00380
Class: Metabolism > Amino acid metabolism
